One subsystem of AGORA2 Bifidobacterium adolescentis ERR1022283, a genome-scale metabolic model of Bifidobacterium adolescentis ERR1022283, version 2.01: 10 reactions and 8 genes.

1. NAD Kinase, EC 2.7.1.23
   ATP + NAD+ -> ADP + H+ + NADP+  (cytosol)
   Genes: ERR1022283.contigs.RAST.CDS.1179
   Rhea 18632; KEGG R00104; MetaNetX MNXR101882

2. NAD kinase (dTTP), EC 2.7.1.23
   dTTP + NAD+ -> dTDP + H+ + NADP+  (cytosol)
   Genes: ERR1022283.contigs.RAST.CDS.1179
   MetaNetX MNXR94325

3. nicotinamidase, EC 3.5.1.19
   H2O + Nicotinamide -> Nicotinate + Ammonium  (cytosol)
   Genes: ERR1022283.contigs.RAST.CDS.668
   MetaNetX MNXR83458

4. NAPRTase, EC 2.4.2.11
   H+ + Nicotinate + 5-Phospho-alpha-D-ribose 1-diphosphate -> Nicotinate D-ribonucleotide + Diphosphate  (cytosol)
   Genes: ERR1022283.contigs.RAST.CDS.1759
   MetaNetX MNXR101910

5. Nicotinate-Nucleotide Adenylyltransferase, EC 2.7.7.1, 2.7.7.18
   ATP + H+ + Nicotinate D-ribonucleotide -> Deamino-NAD+ + Diphosphate  (cytosol)
   Genes: ERR1022283.contigs.RAST.CDS.1189
   Rhea 22863; KEGG R03005; MetaNetX MNXR101978

6. NAD synthase (nh3), EC 6.3.1.5, 6.3.5.1
   ATP + Deamino-NAD+ + Ammonium -> AMP + H+ + NAD+ + Diphosphate  (cytosol)
   Genes: ERR1022283.contigs.RAST.CDS.1073
   Rhea 21191; KEGG R00189; MetaNetX MNXR101897

7. NAD Synthase (Glutamine-Hydrolysing), EC 6.3.5.1
   ATP + Deamino-NAD+ + L-glutamine + H2O -> AMP + L-glutamate + H+ + NAD+ + Diphosphate  (cytosol)
   Genes: ERR1022283.contigs.RAST.CDS.1073
   Rhea 24387; KEGG R00257; MetaNetX MNXR97678

8. Nicotinate-nucleotide dimethylbenzimidazole phosphoribosyltransferase, EC 2.4.2.21
   5,6-Dimethylbenzimidazole + Nicotinate D-ribonucleotide -> N1-(5-Phospho-alpha-D-ribosyl)-5,6-dimethylbenzimidazole + H+ + Nicotinate  (cytosol)
   MetaNetX MNXR3837

9. NAD(P) transhydrogenase (B-specific), EC 1.6.1.1
   NAD+ + NADPH <-> NADH + NADP+  (cytosol)
   Genes: (ERR1022283.contigs.RAST.CDS.190 or ERR1022283.contigs.RAST.CDS.189) or ERR1022283.contigs.RAST.CDS.188
   MetaNetX MNXR3771

10. NAD(P) transhydrogenase, EC 1.6.1.1
   2 H+ [extracellular space] + NADH [cytosol] + NADP+ [cytosol] -> 2 H+ [cytosol] + NAD+ [cytosol] + NADPH [cytosol]
   Genes: ERR1022283.contigs.RAST.CDS.188 and (ERR1022283.contigs.RAST.CDS.189 or ERR1022283.contigs.RAST.CDS.190)
   MetaNetX MNXR5035

Genes: ERR1022283.contigs.RAST.CDS.1179, ERR1022283.contigs.RAST.CDS.1073, ERR1022283.contigs.RAST.CDS.1759, ERR1022283.contigs.RAST.CDS.668, ERR1022283.contigs.RAST.CDS.1189, ERR1022283.contigs.RAST.CDS.190, ERR1022283.contigs.RAST.CDS.189, ERR1022283.contigs.RAST.CDS.188

Subsystem: NAD metabolism